Organism: Rattus norvegicus (translated from human by orthology)
Evidence: text mining, prediction, high-throughput screens or automatic expansion of pathway diagrams; not curated as such by hand

Text-mined or predicted regulation:
Pou2f3 (POU domain, class 2, transcription factor 3) induces transcription of [this gene product] [GEREDB; PMID 20888799, 7682011]
Tfap2a represses transcription of [this gene product] [ExTRI, GEREDB; PMID 10588870, 20500798]
Cebpb (CCAAT/enhancer-binding protein beta) induces transcription of [this gene product] [ExTRI; PMID 10588870]
Tp53 (Cellular tumor antigen p53) represses transcription of [this gene product] [GEREDB; PMID 7686043]
Transcription factors without a cited paper, each regulates transcription of [this gene product]: Gata2 [ENCODE-proximal]; Hnf4a [PAZAR, DoRothEA confidence D]

Target: Krt10
Identifier: Q6IFW6
Protein name: Keratin, type I cytoskeletal 10